Protein export - Algirhabdus cladophorae
KEGG pathway acld03060
Organism: Algirhabdus cladophorae (Prokaryotes > Bacteria > Alphaproteobacteria > Algirhabdus)
Projected from a reference pathway through KEGG orthologs, so not all of it need apply to this organism.
Only part of this genome's gene assignments is listed here.
Class: Genetic Information Processing > Folding, sorting and degradation

The protein export is the active transport of proteins from the cytoplasm to the exterior of the cell, or to the periplasmic compartment in Gram-negative bacteria. The sec dependent pathway is the general protein export system that transports newly synthesized proteins into or across the cell membrane. The translocation channel is formed from a conserved trimeric membrane protein complex, called the Sec61/SecY complex. The twin-arginine translocation (Tat) pathway is another protein transport system that transports folded proteins in bacteria, archaea, and chloroplasts. Many Tat systems comprise three functionally different membrane proteins, TatA, TatB, and TatC, but TatA and TatE seem to have overlapping functions, with TatA having by far the more important role.

Genes:
- secA (ACIRQ6_17190): preprotein translocase subunit SecA [K03070; EC 7.4.2.8]
- secB (ACIRQ6_16895): preprotein translocase subunit SecB [K03071]
- secE (ACIRQ6_14335): preprotein translocase subunit SecE [K03073]
- secF (ACIRQ6_09050): preprotein translocase subunit SecF [K03074]
- secG (ACIRQ6_11880): preprotein translocase subunit SecG [K03075]
- secY (ACIRQ6_14910): preprotein translocase subunit SecY [K03076]
- lepB (ACIRQ6_15190): signal peptidase I [K03100; EC 3.4.21.89]
- lspA (ACIRQ6_00150): signal peptidase II [K03101; EC 3.4.23.36]
- ffh (ACIRQ6_01550): signal recognition particle subunit SRP54 [K03106; EC 3.6.5.4]
- ftsY (ACIRQ6_11770): fused signal recognition particle receptor [K03110]
- tatB (ACIRQ6_05330): sec-independent protein translocase protein TatB [K03117]
- tatC (ACIRQ6_05335): sec-independent protein translocase protein TatC [K03118]
- yajC (ACIRQ6_09060): preprotein translocase subunit YajC [K03210]
- yidC (ACIRQ6_14790): YidC/Oxa1 family membrane protein insertase [K03217]
